Pathway: N-Glycan biosynthesis - Prunus persica (peach)
KEGG pathway pper00510
Organism: Prunus persica (peach) (Eukaryotes > Plants > Eudicots > Rose family)
Genes are placed on KEGG's reference pathway by orthology. The organism may not use every step.
Class: Metabolism > Glycan biosynthesis and metabolism

N-glycan precursor biosynthesis (module M00055, complete in this genome)
1) Dolichyl phosphate => N-Acetyl-D-glucosaminyldiphosphodolichol. UDP-N-acetyl-alpha-D-glucosamine + Dolichyl phosphate <=> UMP + N-Acetyl-D-glucosaminyldiphosphodolichol (R05969, EC 2.7.8.15). Catalysed by UDP-N-acetylglucosamine--dolichyl-phosphate N-acetylglucosaminephosphotransferase: 18784218, 18791287.
2) N-Acetyl-D-glucosaminyldiphosphodolichol => N,N'-Chitobiosyldiphosphodolichol. UDP-N-acetyl-D-glucosamine + N-Acetyl-D-glucosaminyldiphosphodolichol <=> UDP + N,N'-Chitobiosyldiphosphodolichol (R05970, EC 2.4.1.141). Catalysed by beta-1,4-N-acetylglucosaminyltransferase: 18775559; beta-1,4-N-acetylglucosaminyltransferase: 18781214.
3) N,N'-Chitobiosyldiphosphodolichol => (GlcNAc)2 (Man)1 (PP-Dol)1. GDP-D-mannose + N,N'-Chitobiosyldiphosphodolichol <=> GDP + G00003 (R05972, EC 2.4.1.142). Catalysed by beta-1,4-mannosyltransferase: 18778429.
4) (GlcNAc)2 (Man)1 (PP-Dol)1 => (GlcNAc)2 (Man)2 (PP-Dol)1. GDP-D-mannose + G00003 <=> GDP + G00004 (R05973, EC 2.4.1.132). Catalysed by alpha-1,3/alpha-1,6-mannosyltransferase: 18778069, 18779540.
5) (GlcNAc)2 (Man)2 (PP-Dol)1 => (GlcNAc)2 (Man)3 (PP-Dol)1. GDP-D-mannose + G00004 <=> GDP + G00005 (R06238, EC 2.4.1.257). Catalysed by alpha-1,3/alpha-1,6-mannosyltransferase: 18778069, 18779540.
6) (GlcNAc)2 (Man)3 (PP-Dol)1 => (GlcNAc)2 (Man)4 (PP-Dol)1. G00005 + GDP-D-mannose <=> G10526 + GDP (R06127, EC 2.4.1.131). Catalysed by alpha-1,2-mannosyltransferase: 18785438.
7) (GlcNAc)2 (Man)4 (PP-Dol)1 => (GlcNAc)2 (Man)5 (PP-Dol)1. G10526 + GDP-D-mannose <=> G00006 + GDP (R06128, EC 2.4.1.131). Catalysed by alpha-1,2-mannosyltransferase: 18785438.
8) (GlcNAc)2 (Man)5 (PP-Dol)1 => (GlcNAc)2 (Man)6 (PP-Dol)1. Dolichyl phosphate D-mannose + G00006 <=> Dolichyl phosphate + G10595 (R06258, EC 2.4.1.258). Catalysed by alpha-1,3-mannosyltransferase: 18767523.
9) (GlcNAc)2 (Man)6 (PP-Dol)1 => (GlcNAc)2 (Man)7 (PP-Dol)1. Dolichyl phosphate D-mannose + G10595 <=> Dolichyl phosphate + G10596 (R06259, EC 2.4.1.259). Catalysed by alpha-1,2-mannosyltransferase: 18780426.
10) (GlcNAc)2 (Man)7 (PP-Dol)1 => (GlcNAc)2 (Man)8 (PP-Dol)1. Dolichyl phosphate D-mannose + G10596 <=> Dolichyl phosphate + G10597 (R06260, EC 2.4.1.260). Catalysed by alpha-1,6-mannosyltransferase: 109947168.
11) (GlcNAc)2 (Man)8 (PP-Dol)1 => (GlcNAc)2 (Man)9 (PP-Dol)1. Dolichyl phosphate D-mannose + G10597 <=> Dolichyl phosphate + G00007 (R06261, EC 2.4.1.261). Catalysed by alpha-1,2-mannosyltransferase: 18780426.
12) From the substrate of step 1: Dolichyl phosphate => Dolichyl beta-D-glucosyl phosphate. UDP-glucose + Dolichyl phosphate <=> UDP + Dolichyl beta-D-glucosyl phosphate (R01005, EC 2.4.1.117). Catalysed by dolichyl-phosphate beta-glucosyltransferase: 18786650.
13) Dolichyl beta-D-glucosyl phosphate + (GlcNAc)2 (Man)9 (PP-Dol)1 => (Glc)1 (GlcNAc)2 (Man)9 (PP-Dol)1. Dolichyl D-glucosyl phosphate + G00007 <=> Dolichyl phosphate + G10598 (R06262, EC 2.4.1.267). Catalysed by alpha-1,3-glucosyltransferase: 18792310.
14) (Glc)1 (GlcNAc)2 (Man)9 (PP-Dol)1 => (Glc)2 (GlcNAc)2 (Man)9 (PP-Dol)1. Dolichyl D-glucosyl phosphate + G10598 <=> Dolichyl phosphate + G10599 (R06263, EC 2.4.1.265). Catalysed by alpha-1,3-glucosyltransferase: 18786196, 18787208.
15) (Glc)2 (GlcNAc)2 (Man)9 (PP-Dol)1 => (Glc)3 (GlcNAc)2 (Man)9 (PP-Dol)1. Dolichyl D-glucosyl phosphate + G10599 <=> Dolichyl phosphate + G00008 (R06264, EC 2.4.1.256). Catalysed by alpha-1,2-glucosyltransferase: 18772348.

N-glycan precursor trimming (module M00073, complete in this genome)
1) (Glc)3 (GlcNAc)2 (Man)9 (Asn)1 => (Glc)2 (GlcNAc)2 (Man)9 (Asn)1. H2O + G00009 <=> beta-D-Glucose + G00171 (R05979, EC 3.2.1.106). Catalysed by mannosyl-oligosaccharide glucosidase: 18789500, 18791687.
2) (Glc)2 (GlcNAc)2 (Man)9 (Asn)1 => (Glc)1 (GlcNAc)2 (Man)9 (Asn)1. H2O + G00171 <=> D-Glucose + G00010 (R05980, EC 3.2.1.207). Catalysed by mannosyl-oligosaccharide alpha-1,3-glucosidase: 18779859.
3) (Glc)1 (GlcNAc)2 (Man)9 (Asn)1 => (GlcNAc)2 (Man)9 (Asn)1. H2O + G00010 <=> D-Glucose + G00011 (R05981, EC 3.2.1.207). Catalysed by mannosyl-oligosaccharide alpha-1,3-glucosidase: 18779859.
4) (GlcNAc)2 (Man)9 (Asn)1 => (GlcNAc)2 (Man)8 (Asn)1. H2O + G00011 <=> D-Mannose + G10694 (R06722, EC 3.2.1.209). Catalysed by endoplasmic reticulum Man9GlcNAc2 1,2-alpha-mannosidase: 18780386.
5) (GlcNAc)2 (Man)8 (Asn)1 => (GlcNAc)2 (Man)5 (Asn)1. G10694 + 3 H2O <=> G00012 + 3 D-Mannose (R12479, EC 3.2.1.113). Catalysed by mannosyl-oligosaccharide alpha-1,2-mannosidase: 18784439, 18790145.

Further reactions
* (GlcNAc)3 (Man)5 (Asn)1 => (GlcNAc)3 (Man)3 (Asn)1. G00013 + 2 H2O <=> G00014 + 2 alpha-D-Mannose (R05984, EC 3.2.1.114). Catalysed by alpha-mannosidase II: 18782416.
* (GlcNAc)3 (Man)3 (Asn)1 => (GlcNAc)4 (Man)3 (Asn)1. UDP-N-acetyl-D-glucosamine + G00014 <=> UDP + G00015 (R05985, EC 2.4.1.143). Catalysed by alpha-1,6-mannosyl-glycoprotein beta-1,2-N-acetylglucosaminyltransferase: 18783149.
* (GlcNAc)4 (Man)3 (Asn)1 => (GlcNAc)5 (Man)3 (Asn)1. UDP-N-acetyl-D-glucosamine + G00015 <=> UDP + G00019 (R05986, EC 2.4.1.144). Catalysed by beta-1,4-mannosyl-glycoprotein beta-1,4-N-acetylglucosaminyltransferase: 18770605, 18781737, 18792252.
* (Glc)3 (GlcNAc)2 (Man)9 (PP-Dol)1 + Protein asparagine => Dolichyl diphosphate + (Glc)3 (GlcNAc)2 (Man)9 (Asn)1. Protein asparagine + G00008 <=> Dolichyl diphosphate + G00009 (R05976, EC 2.4.99.18). Catalysed by dolichyl-diphosphooligosaccharide---protein glycosyltransferase: 18776985, 18769916; dolichyl-diphosphooligosaccharide---protein glycosyltransferase subunit 1 (ribophorin I): 18785211, 18776553; dolichyl-diphosphooligosaccharide---protein glycosyltransferase subunit 2 (ribophorin II): 18766389; dolichyl-diphosphooligosaccharide---protein glycosyltransferase subunit DAD1/OST2: 18768279, 18780603; dolichyl-diphosphooligosaccharide---protein glycosyltransferase subunit DDOST/WBP1: 18767363, 18771391; dolichyl-diphosphooligosaccharide---protein glycosyltransferase subunit MAGT1/TUSC3: 18781025; oligosaccharyltransferase complex subunit OSTC: 18792021; transmembrane protein 258: 18770462.
* Dolichol => Dolichyl phosphate. CTP + Dolichol <=> CDP + Dolichyl phosphate (R01018, EC 2.7.1.108). Catalysed by dolichol kinase: 18773176.
* GDP-mannose + Dolichyl phosphate => Dolichyl phosphate D-mannose. GDP-mannose + Dolichyl phosphate <=> GDP + Dolichyl phosphate D-mannose (R01009, EC 2.4.1.83). Catalysed by dolichol-phosphate mannosyltransferase: 18777344; dolichol phosphate-mannose biosynthesis regulatory protein: 18776555; dolichol-phosphate mannosyltransferase subunit 3: 18766609.
* (GlcNAc)2 (Man)5 (Asn)1 => (GlcNAc)3 (Man)5 (Asn)1. UDP-N-acetyl-D-glucosamine + G00012 <=> UDP + G00013 (R05983, EC 2.4.1.101). Catalysed by alpha-1,3-mannosyl-glycoprotein beta-1,2-N-acetylglucosaminyltransferase: 18766837.
* Dolichyl diphosphate => Dolichyl phosphate. Dolichyl diphosphate + H2O <=> Dolichyl phosphate + Orthophosphate (R01004, EC 3.6.1.43). Catalysed by dolichyldiphosphatase: 18771999.
* Polyprenol => Dolichol. Dolichol + NADP+ <=> Polyprenol + NADPH + H+ (R12299, EC 1.3.1.94). Catalysed by 3-oxo-5-alpha-steroid 4-dehydrogenase 3 / polyprenol reductase: 18766685.
* ditrans,polycis-Polyprenal => Dolichal. Dolichal + NADP+ <=> ditrans,polycis-Polyprenal + NADPH + H+ (R13444, EC 1.3.1.94). Catalysed by 3-oxo-5-alpha-steroid 4-dehydrogenase 3 / polyprenol reductase: 18766685.

Interactions and regulation (reference wiring, genes placed by orthology)
* 18780386 [MAN1B] is linked to 18784439 [MAN1A_C]/18790145 [MAN1A_C] (relation type not given).
* 18784439 [MAN1A_C]/18790145 [MAN1A_C] is linked to 18766837 [MGAT1] (relation type not given).

Modules complete in this genome
* N-glycan precursor biosynthesis (M00055)
* N-glycosylation by oligosaccharyltransferase (M00072)
* N-glycan precursor trimming (M00073)
